ubiquinol-10 biosynthesis (prokaryotic) in Paragemmobacter aquarius
Subsystem of Gemmobacter-aquarius (paromita98/RECONSTRUCTION-OF-GENOME-SCALE-METABOLIC-MODEL), a genome-scale metabolic model of Paragemmobacter aquarius. It holds 12 reactions and 2 genes.

reaction | equation | compartment | EC | gene rule | PMID
rxn03391 | S-Adenosyl-L-methionine + 2-Hexaprenyl-6-methoxy-1,4-benzoquinone -> H+ + S-Adenosyl-homocysteine + 2-Hexaprenyl-3-methyl-6-methoxy-1,4-benzoquinone | cytosol | 2.1.1.201 | NZ_CP028918_1_3691694_3690951 | -
S-adenosyl-L-methionine:3-(all-trans-octaprenyl)benzene-1,2-diol 2-O-methyltransferase | S-Adenosyl-L-methionine + 2-Octaprenyl-6-hydroxyphenol <-> H+ + S-Adenosyl-homocysteine + 2-Octaprenyl-6-methoxyphenol | cytosol | 2.1.1.222 | NZ_CP028918_1_3451282_3451992 | -
S-adenosyl-L-methionine:2-nonaprenyl-3-methyl-5-hydroxy-6-methoxy-1,4-benzoquinone 3-O-methyltransferase | S-Adenosyl-L-methionine + 3-Demethylubiquinone-9 <-> S-Adenosyl-homocysteine + Ubiquinone-9 | cytosol | 2.1.1.64 | NZ_CP028918_1_3451282_3451992 | -
5-demethylubiquinone-8 methyltransferase | S-Adenosyl-L-methionine + 2-Octaprenyl-3-methyl-5-hydroxy-6-methoxy-1,4-benzoquinol <-> H+ + S-Adenosyl-homocysteine + Ubiquinol-8 | cytosol | 2.1.1.64 | NZ_CP028918_1_3451282_3451992 | -
3-demethylubiquinone-9 3-o-methyltransferase | S-Adenosyl-L-methionine + 2-Octaprenyl-3-methyl-5-hydroxy-6-methoxy-1,4-benzoquinone <-> H+ + S-Adenosyl-homocysteine + Ubiquinone-8 | cytosol | 2.1.1.64 | NZ_CP028918_1_3451282_3451992 | -
S-adenosyl-L-methionine:3-polyprenylcatechol 1-O-methyltransferase | S-Adenosyl-L-methionine + 3-Polyprenylcatechol <-> H+ + S-Adenosyl-homocysteine + 2-Polyprenyl-6-methoxyphenol | cytosol | 2.1.1.222 | NZ_CP028918_1_3451282_3451992 | -
R08781 | S-Adenosyl-L-methionine + 2-Polyprenyl-3-methyl-5-hydroxy-6-methoxy-1,4-benzoquinone <-> H+ + S-Adenosyl-homocysteine + Q | cytosol | 2.1.1.64 | NZ_CP028918_1_3451282_3451992 | -
rxn03397_c0 | S-Adenosyl-L-methionine + 2-Octaprenyl-6-methoxy-1,4-benzoquinone -> H+ + S-Adenosyl-homocysteine + 2-Octaprenyl-3-methyl-6-methoxy-1,4-benzoquinone | cytosol | 2.1.1.201 | NZ_CP028918_1_3691694_3690951 | -
rxn03894 | 4-Hydroxybenzoate + all-trans-Hexaprenyl diphosphate -> PPi + H+ + 3-Hexaprenyl-4-hydroxybenzoate | cytosol | 2.5.1.39 | - | -
solanesyl-diphosphate:4-hydroxybenzoate nonaprenyltransferase | 4-Hydroxybenzoate + Solanesyl diphosphate -> PPi + H+ + Nonaprenyl-4-hydroxybenzoate | cytosol | 2.5.1.39 | - | -
2-Octaprenyl-6-methoxy-benzoquinol methylase | S-Adenosyl-L-methionine + 2-Octaprenyl-6-methoxy-1,4-benzoquinol -> H+ + S-Adenosyl-homocysteine + 2-Octaprenyl3-methyl-6-methoxy- 1,4-benzoquinol | cytosol | 2.1.1.201 | NZ_CP028918_1_3691694_3690951 | -
R08774 | S-Adenosyl-L-methionine + 2-Polyprenyl-6-methoxy-1,4-benzoquinone -> H+ + S-Adenosyl-homocysteine + 2-Polyprenyl-3-methyl-6-methoxy-1,4-benzoquinone | cytosol | 2.1.1.201 | NZ_CP028918_1_3691694_3690951 | -

Genes: NZ_CP028918_1_3691694_3690951, NZ_CP028918_1_3451282_3451992